UMP biosynthesis via salvage pathway in Centipeda infelix ATCC 43532

Class: Pyrimidine metabolism. Proteins placed by automatic annotation (unreviewed entries).

Sub-pathway: UMP from uracil
Step 1 of 1: uracil phosphoribosyltransferase (EC 2.4.2.9). Genes: upp (HMPREF9334_01177, G5GPJ6)
  UMP + diphosphate = 5-phospho-alpha-D-ribose 1-diphosphate + uracil [RHEA:13017]
